Organism: Medicago truncatula
Source: MapMan bin assignment (PLAZA 5.0)

Genes assigned to this bin (3):
- Medtr3g078490
- Medtr3g078550
- Medtr4g106510

MapMan bin: Secondary metabolism > betaines > glycinebetaine biosynthesis > betaine-aldehyde dehydrogenase
Identifier: 9.3.1.2
Parent bin: Secondary metabolism > betaines > glycinebetaine biosynthesis
